Organism: Cardamine hirsuta
Source: MapMan bin assignment (PLAZA 5.0)

Genes assigned to this bin (1):
- CARHR241300

MapMan bin: Protein biosynthesis > translation initiation > Pre-Initiation Complex (PIC) module > eIF3 mRNA-to-PIC binding complex > component eIF3k
Identifier: 17.4.1.3.11
Parent bin: Protein biosynthesis > translation initiation > Pre-Initiation Complex (PIC) module > eIF3 mRNA-to-PIC binding complex
